Pathway: Pantothenate and CoA biosynthesis - Methanobacterium subterraneum
KEGG pathway msub00770
Organism: Methanobacterium subterraneum (Prokaryotes > Archaea > Methanobacteriota > Methanobacterium)
Genes are placed on KEGG's reference pathway by orthology. The organism may not use every step.
Class: Metabolism > Metabolism of cofactors and vitamins

Coenzyme A biosynthesis, archaea, 2-oxoisovalerate => 4-phosphopantoate => CoA (module M00914, partly present):
1) 3-Methyl-2-oxobutanoic acid => 2-Dehydropantoate. Reaction R01226. No gene is listed for this step.
2) 2-Dehydropantoate <=> (R)-Pantoate. Reaction R02472. No gene is listed for this step.
3) (R)-Pantoate => (R)-4-Phosphopantoate. ATP + (R)-Pantoate <=> ADP + (R)-4-Phosphopantoate (R09378, EC 2.7.1.169). Catalysed by pantoate kinase: BK009_01165.
4) (R)-4-Phosphopantoate => D-4'-Phosphopantothenate. ATP + (R)-4-Phosphopantoate + beta-Alanine <=> AMP + Diphosphate + D-4'-Phosphopantothenate (R09379, EC 6.3.2.36). Catalysed by 4-phosphopantoate---beta-alanine ligase: BK009_02390.
5) D-4'-Phosphopantothenate => (R)-4'-Phosphopantothenoyl-L-cysteine. CTP + D-4'-Phosphopantothenate + L-Cysteine <=> CMP + Diphosphate + (R)-4'-Phosphopantothenoyl-L-cysteine (R04231, EC 6.3.2.5). Catalysed by phosphopantothenoylcysteine decarboxylase / phosphopantothenate---cysteine ligase: BK009_07950.
6) (R)-4'-Phosphopantothenoyl-L-cysteine => Pantetheine 4'-phosphate. (R)-4'-Phosphopantothenoyl-L-cysteine <=> Pantetheine 4'-phosphate + CO2 (R03269, EC 4.1.1.36). Catalysed by phosphopantothenoylcysteine decarboxylase / phosphopantothenate---cysteine ligase: BK009_07950.
7) Pantetheine 4'-phosphate <=> Dephospho-CoA. ATP + Pantetheine 4'-phosphate <=> Diphosphate + Dephospho-CoA (R03035, EC 2.7.7.3). Catalysed by pantetheine-phosphate adenylyltransferase: BK009_05190.
8) Dephospho-CoA => CoA. GTP + Dephospho-CoA <=> GDP + CoA (R12608, EC 2.7.1.237). Catalysed by GTP-dependent dephospho-CoA kinase: BK009_05930.

Further reactions:
  L-Valine <=> 3-Methyl-2-oxobutanoic acid. L-Valine + 2-Oxoglutarate <=> 3-Methyl-2-oxobutanoic acid + L-Glutamate (R01214, EC 2.6.1.42). Catalysed by branched-chain amino acid aminotransferase: BK009_09575.
  L-Aspartate => beta-Alanine. L-Aspartate <=> beta-Alanine + CO2 (R00489, EC 4.1.1.11). Catalysed by tyrosine decarboxylase / aspartate 1-decarboxylase: BK009_07245.
  CoA + Apo-[acyl-carrier protein] => Acyl-carrier protein + Adenosine 3',5'-bisphosphate. CoA + Apo-[acyl-carrier protein] <=> Adenosine 3',5'-bisphosphate + Acyl-carrier protein (R01625, EC 2.7.8.-). Catalysed by 4'-phosphopantetheinyl transferase: BK009_04540.
  Pyruvate => (S)-2-Acetolactate. (S)-2-Acetolactate + CO2 <=> 2 Pyruvate (R00226, EC 2.2.1.6). Catalysed by acetolactate synthase I/II/III large subunit: BK009_09620, BK009_06295; acetolactate synthase I/III small subunit: BK009_09615.
  (S)-2-Acetolactate => (R)-2,3-Dihydroxy-3-methylbutanoate. (R)-2,3-Dihydroxy-3-methylbutanoate + NADP+ <=> (S)-2-Acetolactate + NADPH + H+ (R04439, EC 1.1.1.86). Catalysed by ketol-acid reductoisomerase: BK009_09610.
  (R)-2,3-Dihydroxy-3-methylbutanoate => 3-Methyl-2-oxobutanoic acid. (R)-2,3-Dihydroxy-3-methylbutanoate <=> 3-Methyl-2-oxobutanoic acid + H2O (R04441, EC 4.2.1.9). Catalysed by dihydroxy-acid dehydratase: BK009_09655.

Modules complete in this genome:
  Valine/isoleucine biosynthesis, pyruvate => valine / 2-oxobutanoate => isoleucine (M00019)
